Target: NRAS
Organism: Homo sapiens
Evidence: text mining, prediction, high-throughput screens or automatic expansion of pathway diagrams; not curated as such by hand
Identifier: P01111
Protein name: GTPase NRas

Text-mined or predicted regulation:
1. NR1H2 (Oxysterols receptor LXR-beta) induces transcription of NRAS [ExTRI; PMID 2204029, 9450542]
2. MYB (Transcriptional activator Myb) represses transcription of NRAS [ExTRI, GEREDB, RegNetwork, TRED, DoRothEA confidence D; PMID 9244354]
3. Transcription factors without a cited paper, each regulates transcription of NRAS: CREB1, JUN [RegNetwork, TRED, DoRothEA confidence D]; E2F4 [PAZAR, DoRothEA confidence D]; ELK1 [ReMap, DoRothEA confidence D]